Pyrimidine metabolism - Mycolicibacterium psychrotolerans
KEGG pathway mpsc00240
Organism: Mycolicibacterium psychrotolerans (Prokaryotes > Bacteria > Actinomycetota > Mycolicibacterium)
Genes are placed on KEGG's reference pathway by orthology. The organism may not use every step.
Class: Metabolism > Nucleotide metabolism

Pyrimidine deoxyribonucleotide biosynthesis, UDP => dTTP (module M00938, complete in this genome):
1. UDP => dUDP. dUDP + Thioredoxin disulfide + H2O <=> Thioredoxin + UDP (R02018, EC 1.17.4.1). Catalysed by ribonucleoside-diphosphate reductase alpha chain: nrdZ (MPSYJ_33820), nrdE (MPSYJ_46120); ribonucleoside-diphosphate reductase beta chain: nrdB (MPSYJ_32290), nrdF2 (MPSYJ_45990).
2. dUDP <=> dUTP. ATP + dUDP <=> ADP + dUTP (R02331, EC 2.7.4.6). Catalysed by nucleoside-diphosphate kinase: ndk (MPSYJ_28330).
3. dUTP => dUMP. dUTP + H2O <=> dUMP + Diphosphate (R02100, EC 3.6.1.23). Catalysed by dUTP diphosphatase: dut (MPSYJ_42160).
4. dUMP => dTMP. 5,10-Methylenetetrahydrofolate + dUMP + NADPH + H+ <=> Tetrahydrofolate + dTMP + NADP+ (R06613, EC 2.1.1.148). Catalysed by thymidylate synthase (FAD): thyX (MPSYJ_42990).
5. dTMP => dTDP. ATP + dTMP <=> ADP + dTDP (R02094, EC 2.7.4.9). Catalysed by dTMP kinase: tmk (MPSYJ_49510).
6. dTDP <=> dTTP. ATP + dTDP <=> ADP + dTTP (R02093, EC 2.7.4.6). Catalysed by nucleoside-diphosphate kinase: ndk.

Pyrimidine ribonucleotide biosynthesis, UMP => UDP/UTP,CDP/CTP (module M00052, complete in this genome):
1. UMP <=> UDP. ATP + UMP <=> ADP + UDP (R00158, EC 2.7.4.22). Catalysed by uridylate kinase: pyrH (MPSYJ_44260).
2. UDP <=> UTP. ATP + UDP <=> ADP + UTP (R00156, EC 2.7.4.6). Catalysed by nucleoside-diphosphate kinase: ndk.
3. UTP => CTP. ATP + UTP + Ammonia <=> ADP + Orthophosphate + CTP (R00571, EC 6.3.4.2). Catalysed by CTP synthase: pyrG (MPSYJ_37610). Alternatively: ATP + UTP + L-Glutamine + H2O <=> ADP + Orthophosphate + CTP + L-Glutamate (R00573, EC 6.3.4.2). Catalysed by CTP synthase: pyrG.
4. CTP <=> CDP. ATP + CDP <=> ADP + CTP (R00570, EC 2.7.4.6). Catalysed by nucleoside-diphosphate kinase: ndk.

Deoxyribonucleotide biosynthesis, ADP/GDP/CDP/UDP => dATP/dGTP/dCTP/dUTP (module M00053, complete in this genome):
1. ADP => dADP. dADP + Thioredoxin disulfide + H2O <=> Thioredoxin + ADP (R02017, EC 1.17.4.1). Catalysed by ribonucleoside-diphosphate reductase alpha chain: nrdZ, nrdE; ribonucleoside-diphosphate reductase beta chain: nrdB, nrdF2.
2. dADP => dATP. ATP + dADP <=> ADP + dATP (R01137, EC 2.7.4.6). Catalysed by nucleoside-diphosphate kinase: ndk.
3. New starting compound: GDP => dGDP. dGDP + Thioredoxin disulfide + H2O <=> GDP + Thioredoxin (R02019, EC 1.17.4.1). Catalysed by ribonucleoside-diphosphate reductase alpha chain: nrdZ, nrdE; ribonucleoside-diphosphate reductase beta chain: nrdB, nrdF2.
4. dGDP => dGTP. ATP + dGDP <=> ADP + dGTP (R01857, EC 2.7.4.6). Catalysed by nucleoside-diphosphate kinase: ndk.
5. New starting compound: CDP => dCDP. dCDP + Thioredoxin disulfide + H2O <=> Thioredoxin + CDP (R02024, EC 1.17.4.1). Catalysed by ribonucleoside-diphosphate reductase alpha chain: nrdZ, nrdE; ribonucleoside-diphosphate reductase beta chain: nrdB, nrdF2.
6. dCDP <=> dCTP. ATP + dCDP <=> ADP + dCTP (R02326, EC 2.7.4.6). Catalysed by nucleoside-diphosphate kinase: ndk.
7. New starting compound: UDP => dUDP. Reaction R02018 (nrdZ, nrdE, nrdB, nrdF2), as in step 1 of module M00938.
8. dUDP <=> dUTP. Reaction R02331 (ndk), as in step 2 of module M00938.

De novo pyrimidine biosynthesis, glutamine (+ PRPP) => UMP (module M00051, partly present):
1. L-Glutamine => Carbamoyl phosphate. 2 ATP + L-Glutamine + HCO3- + H2O <=> 2 ADP + Orthophosphate + L-Glutamate + Carbamoyl phosphate (R00575, EC 6.3.5.5). Catalysed by carbamoyl-phosphate synthase large subunit: carB (MPSYJ_40140); carbamoyl-phosphate synthase small subunit: carA (MPSYJ_40150).
2. Carbamoyl phosphate => N-Carbamoyl-L-aspartate. Carbamoyl phosphate + L-Aspartate <=> Orthophosphate + N-Carbamoyl-L-aspartate (R01397, EC 2.1.3.2). Catalysed by aspartate carbamoyltransferase catalytic subunit: pyrB (MPSYJ_40180).
3. N-Carbamoyl-L-aspartate <=> (S)-Dihydroorotate. (S)-Dihydroorotate + H2O <=> N-Carbamoyl-L-aspartate (R01993, EC 3.5.2.3). Catalysed by dihydroorotase: pyrC (MPSYJ_40170).
4. (S)-Dihydroorotate <=> Orotate. (S)-Dihydroorotate + Fumarate <=> Orotate + Succinate (R01867, EC 1.3.98.1). Catalysed by dihydroorotate dehydrogenase (fumarate): MPSYJ_00340. Alternatively: (S)-Dihydroorotate + Quinone <=> Orotate + Hydroquinone (R01868, EC 1.3.5.2). Catalysed by dihydroorotate dehydrogenase: pyrD (MPSYJ_32050).
5. Orotate + 5-Phospho-alpha-D-ribose 1-diphosphate <=> Orotidine 5'-phosphate. Orotidine 5'-phosphate + Diphosphate <=> Orotate + 5-Phospho-alpha-D-ribose 1-diphosphate (R01870, EC 2.4.2.10). Catalysed by orotate phosphoribosyltransferase: pyrE (MPSYJ_11440).
6. Orotidine 5'-phosphate => UMP. Orotidine 5'-phosphate <=> UMP + CO2 (R00965, EC 4.1.1.23). Catalysed by orotidine-5'-phosphate decarboxylase: pyrF (MPSYJ_40130).

Further reactions:
3-Ureidopropionate => beta-Alanine. 3-Ureidopropionate + H2O <=> beta-Alanine + CO2 + Ammonia (R00905, EC 3.5.1.6). Catalysed by beta-ureidopropionase / N-carbamoyl-L-amino-acid hydrolase: MPSYJ_54290.
(R)-3-Ureidoisobutyrate => (R)-3-Amino-2-methylpropanoate. (R)-3-Ureidoisobutyrate + H2O <=> (R)-3-Amino-2-methylpropanoate + CO2 + Ammonia (R04666, EC 3.5.1.6). Catalysed by beta-ureidopropionase / N-carbamoyl-L-amino-acid hydrolase: MPSYJ_54290.
Uracil => UMP. UMP + Diphosphate <=> Uracil + 5-Phospho-alpha-D-ribose 1-diphosphate (R00966, EC 2.4.2.9). Catalysed by uracil phosphoribosyltransferase: upp_1 (MPSYJ_34930), upp_2 (MPSYJ_51130); pyrimidine operon attenuation protein / uracil phosphoribosyltransferase: pyrR (MPSYJ_40190).
UMP => Uridine. UMP + H2O <=> Uridine + Orthophosphate (R00963, EC 3.1.3.5). Catalysed by 5'-nucleotidase: MPSYJ_44720.
dUMP => dUDP. ATP + dUMP <=> ADP + dUDP (R02098, EC 2.7.4.9). Catalysed by dTMP kinase: tmk.
dUMP => Deoxyuridine. dUMP + H2O <=> Deoxyuridine + Orthophosphate (R02102, EC 3.1.3.5). Catalysed by 5'-nucleotidase: MPSYJ_44720.
Deoxyuridine <=> Uracil. Deoxyuridine + Orthophosphate <=> Uracil + 2-Deoxy-D-ribose 1-phosphate (R02484, EC 2.4.2.4). Catalysed by thymidine phosphorylase: deoA (MPSYJ_51420).
dTMP => Thymidine. dTMP + H2O <=> Thymidine + Orthophosphate (R01569, EC 3.1.3.5). Catalysed by 5'-nucleotidase: MPSYJ_44720.
Thymidine <=> Thymine + 2-Deoxy-D-ribose 1-phosphate. Thymidine + Orthophosphate <=> Thymine + 2-Deoxy-D-ribose 1-phosphate (R01570, EC 2.4.2.4). Catalysed by thymidine phosphorylase: deoA.
dTTP => dTMP. dTTP + H2O <=> dTMP + Diphosphate (R11323, EC 3.6.1.9, 3.6.1.-). Catalysed by nucleoside triphosphate diphosphatase: mazG (MPSYJ_20700); nucleoside triphosphate pyrophosphatase: MPSYJ_50180.
UTP => UMP. UTP + H2O <=> UMP + Diphosphate (R00662, EC 3.6.1.9, 3.6.1.-). Catalysed by nucleoside triphosphate diphosphatase: mazG; nucleoside triphosphate pyrophosphatase: MPSYJ_50180.
CTP => CMP. CTP + H2O <=> CMP + Diphosphate (R00515, EC 3.6.1.9, 3.6.1.-). Catalysed by nucleoside triphosphate diphosphatase: mazG; nucleoside triphosphate pyrophosphatase: MPSYJ_50180.
Cytosine => Uracil. Cytosine + H2O <=> Uracil + Ammonia (R00974, EC 3.5.4.1). Catalysed by cytosine/creatinine deaminase: MPSYJ_27660.
CMP => Cytidine. CMP + H2O <=> Cytidine + Orthophosphate (R00511, EC 3.1.3.5). Catalysed by 5'-nucleotidase: MPSYJ_44720.
CMP <=> CDP. ATP + CMP <=> ADP + CDP (R00512, EC 2.7.4.25). Catalysed by CMP/dCMP kinase: cmk (MPSYJ_37530).
dCMP => Deoxycytidine. dCMP + H2O <=> Deoxycytidine + Orthophosphate (R01664, EC 3.1.3.5). Catalysed by 5'-nucleotidase: MPSYJ_44720.
dCMP <=> dCDP. ATP + dCMP <=> ADP + dCDP (R01665, EC 2.7.4.25). Catalysed by CMP/dCMP kinase: cmk.
2'-Deoxy-5-hydroxymethylcytidine-5'-diphosphate => 2'-Deoxy-5-hydroxymethylcytidine-5'-triphosphate. 2'-Deoxy-5-hydroxymethylcytidine-5'-diphosphate + ATP <=> 2'-Deoxy-5-hydroxymethylcytidine-5'-triphosphate + ADP (R00139, EC 2.7.4.6). Catalysed by nucleoside-diphosphate kinase: ndk.
Deoxycytidine => Deoxyuridine. Deoxycytidine + H2O <=> Deoxyuridine + Ammonia (R02485, EC 3.5.4.5). Catalysed by cytidine deaminase: cdd (MPSYJ_51430).
dCTP => dUTP. dCTP + H2O <=> dUTP + Ammonia (R02325, EC 3.5.4.13). Catalysed by dCTP deaminase: dcd (MPSYJ_04870).
Cytidine => Uridine. Cytidine + H2O <=> Uridine + Ammonia (R01878, EC 3.5.4.5). Catalysed by cytidine deaminase: cdd.
5-Methylcytosine => Thymine. 5-Methylcytosine + H2O <=> Thymine + Ammonia (R01411, EC 3.5.4.1). Catalysed by cytosine/creatinine deaminase: MPSYJ_27660.

Modules complete in this genome:
Pyrimidine ribonucleotide biosynthesis, UMP => UDP/UTP,CDP/CTP (M00052)
Deoxyribonucleotide biosynthesis, ADP/GDP/CDP/UDP => dATP/dGTP/dCTP/dUTP (M00053)
Pyrimidine deoxyribonucleotide biosynthesis, UDP => dTTP (M00938)
